DUMP biosynthesis in Sylvia atricapilla

Class: Pyrimidine metabolism. Proteins placed by automatic annotation (unreviewed entries).

Sub-pathway: dUMP from dCTP (dUTP route)
Step 2 of 2: dUTP diphosphatase (EC 3.6.1.23). Genes: Dut (SYLATR_R02129, A0A7K7E6S0)
  dUTP + H2O = dUMP + diphosphate + H(+) [RHEA:10248]

Not placed at a step:
Other members. Genes: Ervk9_1 (SYLATR_R09485, A0A7K7EDA2)
